Organism: Rhodovulum euryhalinum. Proteins placed by automatic annotation (unreviewed entries).

Sub-pathway: L-threonine from L-aspartate
Step 1 of 5: aspartate kinase (EC 2.7.2.4). Genes: EV655_10784 (A0A4R2KCD1)
  L-aspartate + ATP = 4-phospho-L-aspartate + ADP [RHEA:23776]
Step 2 of 5: aspartate-semialdehyde dehydrogenase (EC 1.2.1.11). Genes: asd (EV655_102106, A0A4R2KL79)
  L-aspartate 4-semialdehyde + phosphate + NADP(+) = 4-phospho-L-aspartate + NADPH + H(+) [RHEA:24284]
Step 5 of 5: threonine synthase (EC 4.2.3.1). Genes: EV655_103157 (A0A4R2KS13)
  O-phospho-L-homoserine + H2O = L-threonine + phosphate [RHEA:10840]

Not placed at a step:
Other members. Genes: EV655_10390 (A0A4R2KGI8)

Pathway: L-threonine biosynthesis (amino-acid biosynthesis) in Rhodovulum euryhalinum.
